Organism: Chania multitudinisentens RB-25. Proteins placed by automatic annotation (unreviewed entries).

Sub-pathway: acetyl-CoA from acetate
Step 1 of 2: acetate kinase (EC 2.7.2.1). Genes: ackA (Z042_03355, W0L8N3)
  acetate + ATP = acetyl phosphate + ADP [RHEA:11352]
Step 2 of 2: phosphate acetyltransferase (EC 2.3.1.8). Genes: Z042_03360 (W0L9S0)
  acetyl-CoA + phosphate = acetyl phosphate + CoA [RHEA:19521]

Pathway: acetyl-CoA biosynthesis (metabolic intermediate biosynthesis) in Chania multitudinisentens RB-25.
